Folate biosynthesis - Nitrosopumilus maritimus
KEGG pathway nmr00790
Organism: Nitrosopumilus maritimus (Prokaryotes > Archaea > Nitrososphaerota > Nitrosopumilus)
Projected from a reference pathway through KEGG orthologs, so not all of it need apply to this organism.
Class: Metabolism > Metabolism of cofactors and vitamins

## PreQ1 biosynthesis, GTP => 7-Aminomethyl-7-deazaguanine (module M00988, partly present)
(1) GTP => Formamidopyrimidine nucleoside triphosphate. GTP + H2O <=> Formamidopyrimidine nucleoside triphosphate (R00428, EC 3.5.4.16). Catalysed by GTP cyclohydrolase IA: Nmar_0038.
(2) Formamidopyrimidine nucleoside triphosphate => 2,5-Diaminopyrimidine nucleoside triphosphate. Formamidopyrimidine nucleoside triphosphate + H2O <=> 2,5-Diaminopyrimidine nucleoside triphosphate + Formate (R05046, EC 3.5.4.16). Catalysed by GTP cyclohydrolase IA: Nmar_0038.
(3) 2,5-Diaminopyrimidine nucleoside triphosphate <=> 2,5-Diamino-6-(5'-triphosphoryl-3',4'-trihydroxy-2'-oxopentyl)-amino-4-oxopyrimidine (R05048, EC 3.5.4.16). Catalysed by GTP cyclohydrolase IA: Nmar_0038.
(4) 2,5-Diamino-6-(5'-triphosphoryl-3',4'-trihydroxy-2'-oxopentyl)-amino-4-oxopyrimidine => 7,8-Dihydroneopterin 3'-triphosphate. 7,8-Dihydroneopterin 3'-triphosphate + H2O <=> 2,5-Diamino-6-(5'-triphosphoryl-3',4'-trihydroxy-2'-oxopentyl)-amino-4-oxopyrimidine (R04639, EC 3.5.4.16). Catalysed by GTP cyclohydrolase IA: Nmar_0038.
(5) 7,8-Dihydroneopterin 3'-triphosphate => 6-Carboxy-5,6,7,8-tetrahydropterin. 7,8-Dihydroneopterin 3'-triphosphate + H2O <=> 6-Carboxy-5,6,7,8-tetrahydropterin + Acetaldehyde + Triphosphate (R09959, EC 4.1.2.50). Catalysed by 6-pyruvoyltetrahydropterin/6-carboxytetrahydropterin synthase: Nmar_1469.
(6) 6-Carboxy-5,6,7,8-tetrahydropterin => 7-Carboxy-7-carbaguanine. 6-Carboxy-5,6,7,8-tetrahydropterin <=> 7-Carboxy-7-carbaguanine + Ammonia (R10002, EC 4.3.99.3). Catalysed by 7-carboxy-7-deazaguanine synthase: Nmar_0037.
(7) 7-Carboxy-7-carbaguanine => 7-Cyano-7-carbaguanine. 2 ATP + Ammonia + 7-Carboxy-7-carbaguanine <=> 2 AMP + 2 Diphosphate + 7-Cyano-7-carbaguanine (R09978, EC 6.3.4.20). Catalysed by 7-cyano-7-deazaguanine synthase: Nmar_0040.
(8) 7-Cyano-7-carbaguanine => 7-Aminomethyl-7-carbaguanine. Reaction R07605. No gene is listed for this step.

## Further reactions
6-(Hydroxymethyl)-7,8-dihydropterin => 6-Hydroxymethyl-7,8-dihydropterin diphosphate. ATP + 6-(Hydroxymethyl)-7,8-dihydropterin <=> AMP + 6-Hydroxymethyl-7,8-dihydropterin diphosphate (R03503, EC 2.7.6.3). Catalysed by 2-amino-4-hydroxy-6-hydroxymethyldihydropteridine diphosphokinase: Nmar_1571.
6-(Hydroxymethyl)-7,8-dihydropterin => Dihydropteroate. 6-(Hydroxymethyl)-7,8-dihydropterin + 4-Aminobenzoate <=> Dihydropteroate + H2O (R03066, EC 2.5.1.15). Catalysed by dihydropteroate synthase: Nmar_1570.
6-Hydroxymethyl-7,8-dihydropterin diphosphate => Dihydropteroate. 6-Hydroxymethyl-7,8-dihydropterin diphosphate + 4-Aminobenzoate <=> Diphosphate + Dihydropteroate (R03067, EC 2.5.1.15). Catalysed by dihydropteroate synthase: Nmar_1570.
7,8-Dihydroneopterin 3'-triphosphate => 6-Pyruvoyltetrahydropterin. 7,8-Dihydroneopterin 3'-triphosphate <=> 6-Pyruvoyltetrahydropterin + Triphosphate (R04286, EC 4.2.3.12). Catalysed by 6-pyruvoyltetrahydropterin/6-carboxytetrahydropterin synthase: Nmar_1469.
4a-Hydroxytetrahydrobiopterin => Dihydrobiopterin. 4a-Hydroxytetrahydrobiopterin <=> Dihydrobiopterin + H2O (R04734, EC 4.2.1.96). Catalysed by 4a-hydroxytetrahydrobiopterin dehydratase: Nmar_1468.
